MapMan bin: Protein biosynthesis > ribosome biogenesis > rRNA biosynthesis > post-transcriptional rRNA modification > pseudouridylation > H/ACA small nucleolar ribonucleoprotein (snoRNP) rRNA pseudouridylation complex > non-core component Nhp2/Naf1
Species: Lotus japonicus
Database: MapMan bin assignment (PLAZA 5.0)
Identifier: 17.1.1.2.2.1.4
Parent bin: Protein biosynthesis > ribosome biogenesis > rRNA biosynthesis > post-transcriptional rRNA modification > pseudouridylation > H/ACA small nucleolar ribonucleoprotein (snoRNP) rRNA pseudouridylation complex

Genes assigned to this bin (2):
- Lj3g0000702
- Lj3g0023901
